# Pyrimidine metabolism - Brucella suis 1330
KEGG pathway bsi00240
Organism: Brucella suis 1330 (Prokaryotes > Bacteria > Alphaproteobacteria > Brucella)
Derived from the reference map by orthology, which does not show that the pathway is active here.
Class: Metabolism > Nucleotide metabolism

Pyrimidine degradation, uracil => beta-alanine, thymine => 3-aminoisobutanoate (module M00046, complete in this genome)
1) Uracil <=> 5,6-Dihydrouracil. 5,6-Dihydrouracil + NAD+ <=> Uracil + NADH + H+ (R00977, EC 1.3.1.1). Catalysed by dihydropyrimidine dehydrogenase (NAD+) subunit PreT: BS1330_I0284; dihydropyrimidine dehydrogenase (NAD+) subunit PreA: BS1330_I0283.
2) 5,6-Dihydrouracil <=> 3-Ureidopropionate. 5,6-Dihydrouracil + H2O <=> 3-Ureidopropionate (R02269, EC 3.5.2.2). Catalysed by dihydropyrimidinase: dhT (BS1330_I0279).
3) 3-Ureidopropionate => beta-Alanine. 3-Ureidopropionate + H2O <=> beta-Alanine + CO2 + Ammonia (R00905, EC 3.5.1.6). Catalysed by beta-ureidopropionase / N-carbamoyl-L-amino-acid hydrolase: BS1330_I0280.
4) New starting compound: Thymine <=> (R)-5,6-Dihydrothymine. (R)-5,6-Dihydrothymine + NAD+ <=> Thymine + NADH + H+ (R11026, EC 1.3.1.1). Catalysed by dihydropyrimidine dehydrogenase (NAD+) subunit PreT: BS1330_I0284; dihydropyrimidine dehydrogenase (NAD+) subunit PreA: BS1330_I0283.
5) (R)-5,6-Dihydrothymine <=> (R)-3-Ureidoisobutyrate. (R)-5,6-Dihydrothymine + H2O <=> (R)-3-Ureidoisobutyrate (R03055, EC 3.5.2.2). Catalysed by dihydropyrimidinase: dhT.
6) (R)-3-Ureidoisobutyrate => (R)-3-Amino-2-methylpropanoate. (R)-3-Ureidoisobutyrate + H2O <=> (R)-3-Amino-2-methylpropanoate + CO2 + Ammonia (R04666, EC 3.5.1.6). Catalysed by beta-ureidopropionase / N-carbamoyl-L-amino-acid hydrolase: BS1330_I0280.

Pyrimidine deoxyribonucleotide biosynthesis, UDP => dTTP (module M00938, complete in this genome)
1) UDP => dUDP. dUDP + Thioredoxin disulfide + H2O <=> Thioredoxin + UDP (R02018, EC 1.17.4.1). Catalysed by ribonucleoside-diphosphate reductase alpha chain: BS1330_I1039, nrdE (BS1330_II0313); ribonucleoside-diphosphate reductase beta chain: nrdF (BS1330_II0314).
2) dUDP <=> dUTP. ATP + dUDP <=> ADP + dUTP (R02331, EC 2.7.4.6). Catalysed by nucleoside-diphosphate kinase: ndk (BS1330_I0690).
3) dUTP => dUMP. dUTP + H2O <=> dUMP + Diphosphate (R02100, EC 3.6.1.23). Catalysed by dUTP diphosphatase: dut (BS1330_I1669).
4) dUMP => dTMP. dUMP + 5,10-Methylenetetrahydrofolate <=> Dihydrofolate + dTMP (R02101, EC 2.1.1.45). Catalysed by thymidylate synthase: thyA (BS1330_I1393).
5) dTMP => dTDP. ATP + dTMP <=> ADP + dTDP (R02094, EC 2.7.4.9). Catalysed by dTMP kinase: tmk (BS1330_I0988).
6) dTDP <=> dTTP. ATP + dTDP <=> ADP + dTTP (R02093, EC 2.7.4.6). Catalysed by nucleoside-diphosphate kinase: ndk.

Pyrimidine ribonucleotide biosynthesis, UMP => UDP/UTP,CDP/CTP (module M00052, complete in this genome)
1) UMP <=> UDP. ATP + UMP <=> ADP + UDP (R00158, EC 2.7.4.22). Catalysed by uridylate kinase: pyrH (BS1330_I1156).
2) UDP <=> UTP. ATP + UDP <=> ADP + UTP (R00156, EC 2.7.4.6). Catalysed by nucleoside-diphosphate kinase: ndk.
3) UTP => CTP. ATP + UTP + Ammonia <=> ADP + Orthophosphate + CTP (R00571, EC 6.3.4.2). Catalysed by CTP synthase: pyrG (BS1330_I1130). Alternatively: ATP + UTP + L-Glutamine + H2O <=> ADP + Orthophosphate + CTP + L-Glutamate (R00573, EC 6.3.4.2). Catalysed by CTP synthase: pyrG.
4) CTP <=> CDP. ATP + CDP <=> ADP + CTP (R00570, EC 2.7.4.6). Catalysed by nucleoside-diphosphate kinase: ndk.

Deoxyribonucleotide biosynthesis, ADP/GDP/CDP/UDP => dATP/dGTP/dCTP/dUTP (module M00053, complete in this genome)
1) ADP => dADP. dADP + Thioredoxin disulfide + H2O <=> Thioredoxin + ADP (R02017, EC 1.17.4.1). Catalysed by ribonucleoside-diphosphate reductase alpha chain: BS1330_I1039, nrdE; ribonucleoside-diphosphate reductase beta chain: nrdF.
2) dADP => dATP. ATP + dADP <=> ADP + dATP (R01137, EC 2.7.4.6). Catalysed by nucleoside-diphosphate kinase: ndk.
3) New starting compound: GDP => dGDP. dGDP + Thioredoxin disulfide + H2O <=> GDP + Thioredoxin (R02019, EC 1.17.4.1). Catalysed by ribonucleoside-diphosphate reductase alpha chain: BS1330_I1039, nrdE; ribonucleoside-diphosphate reductase beta chain: nrdF.
4) dGDP => dGTP. ATP + dGDP <=> ADP + dGTP (R01857, EC 2.7.4.6). Catalysed by nucleoside-diphosphate kinase: ndk.
5) New starting compound: CDP => dCDP. dCDP + Thioredoxin disulfide + H2O <=> Thioredoxin + CDP (R02024, EC 1.17.4.1). Catalysed by ribonucleoside-diphosphate reductase alpha chain: BS1330_I1039, nrdE; ribonucleoside-diphosphate reductase beta chain: nrdF.
6) dCDP <=> dCTP. ATP + dCDP <=> ADP + dCTP (R02326, EC 2.7.4.6). Catalysed by nucleoside-diphosphate kinase: ndk.
7) New starting compound: UDP => dUDP. Reaction R02018 (BS1330_I1039, nrdE, nrdF), as in step 1 of module M00938.
8) dUDP <=> dUTP. Reaction R02331 (ndk), as in step 2 of module M00938.

De novo pyrimidine biosynthesis, glutamine (+ PRPP) => UMP (module M00051, partly present)
1) L-Glutamine => Carbamoyl phosphate. 2 ATP + L-Glutamine + HCO3- + H2O <=> 2 ADP + Orthophosphate + L-Glutamate + Carbamoyl phosphate (R00575, EC 6.3.5.5). Catalysed by carbamoyl-phosphate synthase large subunit: carB (BS1330_I1482); carbamoyl-phosphate synthase small subunit: carA (BS1330_I1477).
2) Carbamoyl phosphate => N-Carbamoyl-L-aspartate. Carbamoyl phosphate + L-Aspartate <=> Orthophosphate + N-Carbamoyl-L-aspartate (R01397, EC 2.1.3.2). Catalysed by aspartate carbamoyltransferase catalytic subunit: pyrB (BS1330_II0594).
3) N-Carbamoyl-L-aspartate <=> (S)-Dihydroorotate. (S)-Dihydroorotate + H2O <=> N-Carbamoyl-L-aspartate (R01993, EC 3.5.2.3). Catalysed by dihydroorotase: pyrC-1 (BS1330_I0664), pyrC-2 (BS1330_II0595).
4) (S)-Dihydroorotate <=> Orotate. (S)-Dihydroorotate + Quinone <=> Orotate + Hydroquinone (R01868, EC 1.3.5.2). Catalysed by dihydroorotate dehydrogenase: pyrD (BS1330_I0312).
5) Orotate + 5-Phospho-alpha-D-ribose 1-diphosphate <=> Orotidine 5'-phosphate. Orotidine 5'-phosphate + Diphosphate <=> Orotate + 5-Phospho-alpha-D-ribose 1-diphosphate (R01870, EC 2.4.2.10). Catalysed by orotate phosphoribosyltransferase: pyrE (BS1330_I0649).
6) Orotidine 5'-phosphate => UMP. Orotidine 5'-phosphate <=> UMP + CO2 (R00965, EC 4.1.1.23). Catalysed by orotidine-5'-phosphate decarboxylase: pyrF (BS1330_I2122).

Further reactions
- Uracil => UMP. UMP + Diphosphate <=> Uracil + 5-Phospho-alpha-D-ribose 1-diphosphate (R00966, EC 2.4.2.9). Catalysed by uracil phosphoribosyltransferase: upp (BS1330_II1059).
- UMP => Uridine. UMP + H2O <=> Uridine + Orthophosphate (R00963, EC 3.1.3.5). Catalysed by 5'/3'-nucleotidase: surE (BS1330_I0882).
- dUMP => dUDP. ATP + dUMP <=> ADP + dUDP (R02098, EC 2.7.4.9). Catalysed by dTMP kinase: tmk.
- dUMP => Deoxyuridine. dUMP + H2O <=> Deoxyuridine + Orthophosphate (R02102, EC 3.1.3.5, 3.1.3.89). Catalysed by 5'/3'-nucleotidase: surE; 5'-nucleotidase: BS1330_I0662.
- dTMP => Thymidine. dTMP + H2O <=> Thymidine + Orthophosphate (R01569, EC 3.1.3.5, 3.1.3.89). Catalysed by 5'/3'-nucleotidase: surE; 5'-nucleotidase: BS1330_I0662.
- dTTP => dTMP. dTTP + H2O <=> dTMP + Diphosphate (R11323, EC 3.6.1.9, 3.6.1.-). Catalysed by nucleoside triphosphate diphosphatase: mazG (BS1330_I1063); nucleoside triphosphate pyrophosphatase: maf (BS1330_I0249), maf (BS1330_I2062).
- UTP => UMP. UTP + H2O <=> UMP + Diphosphate (R00662, EC 3.6.1.9, 3.6.1.-). Catalysed by nucleoside triphosphate diphosphatase: mazG; nucleoside triphosphate pyrophosphatase: maf.
- CTP => CMP. CTP + H2O <=> CMP + Diphosphate (R00515, EC 3.6.1.9, 3.6.1.-). Catalysed by nucleoside triphosphate diphosphatase: mazG; nucleoside triphosphate pyrophosphatase: maf.
- CMP => Cytidine. CMP + H2O <=> Cytidine + Orthophosphate (R00511, EC 3.1.3.5). Catalysed by 5'/3'-nucleotidase: surE.
- CMP <=> CDP. ATP + CMP <=> ADP + CDP (R00512, EC 2.7.4.25). Catalysed by CMP/dCMP kinase: cmk (BS1330_I0026).
- dCMP => Deoxycytidine. dCMP + H2O <=> Deoxycytidine + Orthophosphate (R01664, EC 3.1.3.5, 3.1.3.89). Catalysed by 5'/3'-nucleotidase: surE; 5'-nucleotidase: BS1330_I0662.
- dCMP <=> dCDP. ATP + dCMP <=> ADP + dCDP (R01665, EC 2.7.4.25). Catalysed by CMP/dCMP kinase: cmk.
- 2'-Deoxy-5-hydroxymethylcytidine-5'-diphosphate => 2'-Deoxy-5-hydroxymethylcytidine-5'-triphosphate. 2'-Deoxy-5-hydroxymethylcytidine-5'-diphosphate + ATP <=> 2'-Deoxy-5-hydroxymethylcytidine-5'-triphosphate + ADP (R00139, EC 2.7.4.6). Catalysed by nucleoside-diphosphate kinase: ndk.
- dCTP => dUTP. dCTP + H2O <=> dUTP + Ammonia (R02325, EC 3.5.4.13). Catalysed by dCTP deaminase: BS1330_I0307.
- 2',3'-Cyclic UMP => 3'-UMP. 2',3'-Cyclic UMP + H2O <=> 3'-UMP (R03538, EC 3.1.4.16). Catalysed by 2',3'-cyclic-nucleotide 2'-phosphodiesterase: BS1330_I1716.
- 3'-UMP => Uridine. 3'-UMP + H2O <=> Uridine + Orthophosphate (R01877, EC 3.1.3.6). Catalysed by 5'/3'-nucleotidase: surE.
- 2',3'-Cyclic CMP => 3'-CMP. 2',3'-Cyclic CMP + H2O <=> 3'-CMP (R03929, EC 3.1.4.16). Catalysed by 2',3'-cyclic-nucleotide 2'-phosphodiesterase: BS1330_I1716.
- 3'-CMP => Cytidine. 3'-CMP + H2O <=> Cytidine + Orthophosphate (R02370, EC 3.1.3.6). Catalysed by 5'/3'-nucleotidase: surE.

Modules complete in this genome
- Pyrimidine degradation, uracil => beta-alanine, thymine => 3-aminoisobutanoate (M00046)
- Pyrimidine ribonucleotide biosynthesis, UMP => UDP/UTP,CDP/CTP (M00052)
- Deoxyribonucleotide biosynthesis, ADP/GDP/CDP/UDP => dATP/dGTP/dCTP/dUTP (M00053)
- Pyrimidine deoxyribonucleotide biosynthesis, UDP => dTTP (M00938)
